A KEGG organism pathway
Organism: Globicephala melas (long-finned pilot whale) (Eukaryotes > Animals > Mammals > Artiodactyla)
The steps and any description are KEGG's general ones. This genome's genes are matched to them by orthology.

Reaction sequence 1:
Step 1: D-Galactose <=> alpha-D-Galactose (R10619, EC 5.1.3.3). Catalysed by aldose 1-epimerase: GALM (115854106).
Step 2: alpha-D-Galactose => alpha-D-Galactose 1-phosphate. ATP + alpha-D-Galactose <=> ADP + alpha-D-Galactose 1-phosphate (R01092, EC 2.7.1.6). Catalysed by galactokinase: GALK1 (115842630).
Step 3: alpha-D-Galactose 1-phosphate + UDP-glucose <=> UDP-alpha-D-galactose + D-Glucose 1-phosphate. UDP-glucose + alpha-D-Galactose 1-phosphate <=> D-Glucose 1-phosphate + UDP-alpha-D-galactose (R00955, EC 2.7.7.12). Catalysed by UDPglucose--hexose-1-phosphate uridylyltransferase: GALT (115840199).
Step 4: UDP-alpha-D-galactose <=> UDP-glucose. UDP-glucose <=> UDP-alpha-D-galactose (R00291, EC 5.1.3.2). Catalysed by UDP-glucose 4-epimerase: GALE (115862789).

Further reactions:
  D-Galactose <=> Galactitol. D-Galactose + NADH + H+ <=> Galactitol + NAD+ (R01093, EC 1.1.1.21). Catalysed by aldehyde reductase: AKR1B1 (115851699).
  D-Tagatose 6-phosphate <=> D-Tagatose 1,6-bisphosphate. D-Tagatose 6-phosphate + ATP <=> D-Tagatose 1,6-bisphosphate + ADP (R03236, EC 2.7.1.11). Catalysed by 6-phosphofructokinase 1: PFKM (115841388), PFKL (115841540), PFKP (115864535).
  D-Tagatose 6-phosphate <=> D-Tagatose 1,6-bisphosphate. CTP + D-Tagatose 6-phosphate <=> CDP + D-Tagatose 1,6-bisphosphate (R03237, EC 2.7.1.11). Catalysed by 6-phosphofructokinase 1: PFKM, PFKL, PFKP.
  D-Tagatose 6-phosphate <=> D-Tagatose 1,6-bisphosphate. UTP + D-Tagatose 6-phosphate <=> UDP + D-Tagatose 1,6-bisphosphate (R03238, EC 2.7.1.11). Catalysed by 6-phosphofructokinase 1: PFKM, PFKL, PFKP.
  D-Tagatose 6-phosphate <=> D-Tagatose 1,6-bisphosphate. ITP + D-Tagatose 6-phosphate <=> IDP + D-Tagatose 1,6-bisphosphate (R03239, EC 2.7.1.11). Catalysed by 6-phosphofructokinase 1: PFKM, PFKL, PFKP.
  D-Galactose <=> Galactitol. D-Galactose + NADPH + H+ <=> Galactitol + NADP+ (R01095, EC 1.1.1.21). Catalysed by aldehyde reductase: AKR1B1.
  UDP-alpha-D-galactose => Lactose. UDP-alpha-D-galactose + D-Glucose <=> UDP + Lactose (R00503, EC 2.4.1.22). Catalysed by alpha-lactalbumin: LALBA (115841251); beta-1,4-galactosyltransferase 1: B4GALT1 (115840171); beta-1,4-galactosyltransferase 2: B4GALT2 (115858424).
  Lactose => alpha-D-Glucose + D-Galactose. Lactose + H2O <=> alpha-D-Glucose + D-Galactose (R01678, EC 3.2.1.108, 3.2.1.23). Catalysed by lactase-phlorizin hydrolase: LCT (115867074); beta-galactosidase: GLB1 (115838866).
  alpha-D-Glucose <=> alpha-D-Glucose 6-phosphate. ATP + alpha-D-Glucose <=> ADP + alpha-D-Glucose 6-phosphate (R01786, EC 2.7.1.1, 2.7.1.2). Catalysed by hexokinase: HK3 (115847225), HK1 (115856313), HKDC1 (115856314), HK2 (115864151); glucokinase: GCK (115860934).
  alpha-D-Glucose 6-phosphate <=> alpha-D-Glucose. alpha-D-Glucose 6-phosphate + H2O <=> alpha-D-Glucose + Orthophosphate (R01788, EC 3.1.3.9). Catalysed by glucose-6-phosphatase: G6PC1 (115843700), G6PC3 (115848271), G6PC2 (115848798).
  alpha-D-Galactosyl-(1->3)-1D-myo-inositol <=> D-Galactose + myo-Inositol. alpha-D-Galactosyl-(1->3)-1D-myo-inositol + H2O <=> myo-Inositol + D-Galactose (R01194, EC 3.2.1.22). Catalysed by alpha-galactosidase: GLA (115843980).
  Raffinose => Sucrose. Raffinose + H2O <=> D-Galactose + Sucrose (R01103, EC 3.2.1.22). Catalysed by alpha-galactosidase: GLA.
  Sucrose => D-Glucose + D-Fructose. Sucrose + H2O <=> D-Fructose + D-Glucose (R00801, EC 3.2.1.10, 3.2.1.20, 3.2.1.48). Catalysed by sucrase-isomaltase: SI (115853578); maltase-glucoamylase: 115851771; lysosomal alpha-glucosidase: GAA (115842707); neutral alpha-glucosidase C: GANC (115845290).
  Melibiose => D-Galactose + D-Glucose. Melibiose + H2O <=> D-Galactose + D-Glucose (R01101, EC 3.2.1.22). Catalysed by alpha-galactosidase: GLA.
  Stachyose => D-Galactose + Raffinose. Stachyose + H2O <=> Raffinose + D-Galactose (R03634, EC 3.2.1.22). Catalysed by alpha-galactosidase: GLA.
  D-Gal alpha 1->6D-Gal alpha 1->6D-Glucose => Melibiose + D-Galactose. D-Gal alpha 1->6D-Gal alpha 1->6D-Glucose + H2O <=> D-Galactose + Melibiose (R05549, EC 3.2.1.22). Catalysed by alpha-galactosidase: GLA.
  D-Glucose 1-phosphate <=> UDP-glucose. UTP + D-Glucose 1-phosphate <=> Diphosphate + UDP-glucose (R00289, EC 2.7.7.9). Catalysed by UTP--glucose-1-phosphate uridylyltransferase: UGP2 (115864018).
  D-Glucose 1-phosphate <=> alpha-D-Glucose 6-phosphate (R00959, EC 5.4.2.2). Catalysed by phosphoglucomutase: PGM1 (115858218); phosphoglucomutase / phosphopentomutase: PGM2 (115865939).
  3-beta-D-Galactosyl-sn-glycerol <=> Glycerol + D-Galactose. 3-beta-D-Galactosyl-sn-glycerol + H2O <=> D-Galactose + Glycerol (R01104, EC 3.2.1.22). Catalysed by alpha-galactosidase: GLA.
  Epimelibiose <=> D-Mannose + D-Galactose. Epimelibiose + H2O <=> D-Mannose + D-Galactose (R01329, EC 3.2.1.22). Catalysed by alpha-galactosidase: GLA.
  Melibiitol <=> D-Sorbitol + D-Galactose. Melibiitol + H2O <=> D-Sorbitol + D-Galactose (R02926, EC 3.2.1.22). Catalysed by alpha-galactosidase: GLA.

Name of this pathway: Galactose metabolism - Globicephala melas (long-finned pilot whale)
KEGG pathway gmf00052
Class: Metabolism > Carbohydrate metabolism

Modules complete in this genome:
  Galactose degradation, Leloir pathway, galactose => alpha-D-glucose-1P (M00632)
  UDP-Gal biosynthesis, Gal => UDP-Gal (M00554)
